# Biosynthesis of unsaturated fatty acids - Edwardsiella anguillarum
KEGG pathway ete01040
Organism: Edwardsiella anguillarum (Prokaryotes > Bacteria > Enterobacteria > Edwardsiella)
Genes are placed on KEGG's reference pathway by orthology. The organism may not use every step.
Class: Metabolism > Lipid metabolism

Reactions:
- Palmitoyl-CoA => Hexadecanoic acid. Palmitoyl-CoA + H2O <=> CoA + Hexadecanoic acid (R01274, EC 3.1.2.2, 3.1.2.20, 3.1.2.-). Catalysed by acyl-CoA thioesterase I: tesA (ETEE_0808); acyl-CoA thioesterase II: tesB (ETEE_2948); acyl-CoA thioesterase: yciA (ETEE_3525).
